Clusters of the STRING functional association network
Organism: Saccharolobus islandicus REY15A

Mostly uncharacterized, incl. 3Fe-4S, and PhoU domain: SIRE_RS07045, SIRE_RS07050, cdvB3, SIRE_RS07060, pstB, hsp14, SIRE_RS13140, SIRE_RS13145, SIRE_RS13150, SIRE_RS13275, SIRE_RS13280, SIRE_RS13285, SIRE_RS13290
Mixed, incl. PhoU domain, and Translocase: SIRE_RS07045, SIRE_RS07050, cdvB3, SIRE_RS07060, pstB
Mostly uncharacterized, incl. HIT-like domain, and Protein of unknown function DUF2299: SIRE_RS01400, SIRE_RS01405, ogt, SIRE_RS10435, SIRE_RS15135, SIRE_RS10445, SIRE_RS10450, SIRE_RS10455, SIRE_RS10460, SIRE_RS10470, SIRE_RS13510, SIRE_RS13515, SIRE_RS13520
Mixed, incl. Protein of unknown function DUF2299, and D-isomer specific 2-hydroxyacid dehydrogenase, catalytic domain: SIRE_RS10435, SIRE_RS15135, SIRE_RS10445, SIRE_RS10450, SIRE_RS10455, SIRE_RS10460
Mixed, incl. Toluene degradation, and Iron-sulfur cluster assembly: SIRE_RS00155, SIRE_RS01760, SIRE_RS01935, SIRE_RS01945, SIRE_RS01950, SIRE_RS01955, SIRE_RS01960, SIRE_RS01965, SIRE_RS01970, SIRE_RS01975, SIRE_RS01980, SiRe_1157, SIRE_RS05865, sufB, sufC, SIRE_RS05880, SIRE_RS05885, SIRE_RS05890
Mixed, incl. SUF system FeS cluster assembly, SufBD, and CS domain: SIRE_RS00155, SIRE_RS05865, sufB, sufC, SIRE_RS05880, SIRE_RS05885, SIRE_RS05890
Toluene degradation: SIRE_RS01950, SIRE_RS01955, SIRE_RS01965, SIRE_RS01970, SIRE_RS01975
Mostly uncharacterized, incl. IMP biosynthesis enzyme PurP, and Elongator protein 3, MiaB family, Radical SAM: SIRE_RS01000, mptE, SIRE_RS01015, SIRE_RS01020, SIRE_RS01025, SIRE_RS01030, SIRE_RS06175, SIRE_RS06180, SIRE_RS06945, SIRE_RS08910, SIRE_RS08920, purP, tes, SIRE_RS09660, SIRE_RS09670, SIRE_RS09675, SIRE_RS09685, SIRE_RS09690, SIRE_RS09720, SIRE_RS09725, SIRE_RS09730
Mostly uncharacterized, incl. HD-associated domain, and Phosphoglycolate phosphatase: SIRE_RS01000, mptE, SIRE_RS01015, SIRE_RS01020, SIRE_RS01025, SIRE_RS01030, SIRE_RS09660, SIRE_RS09670, SIRE_RS09675, SIRE_RS09685, SIRE_RS09690
Mixed, incl. Diphosphotransferase activity: mptE, SIRE_RS01015, SIRE_RS01020, SIRE_RS01025, SIRE_RS01030
Mixed, incl. IMP biosynthesis enzyme PurP, and Glucose inhibited division protein A: SIRE_RS06175, SIRE_RS06180, SIRE_RS06945, SIRE_RS08910, SIRE_RS08920, purP, tes
Mixed, incl. Cysteine and methionine metabolism, and Ureohydrolase: SIRE_RS00700, mtnP, SIRE_RS00710, SIRE_RS00720, SIRE_RS00815, SIRE_RS01095, SIRE_RS03280, speE, SIRE_RS06780, SIRE_RS07210, SIRE_RS07215, speH, SIRE_RS07225, speD, speB, SIRE_RS07920, SIRE_RS07925, SIRE_RS07930, endA, SIRE_RS07940, SIRE_RS08800, mat, SIRE_RS14190, SIRE_RS15020, SIRE_RS11185, SIRE_RS11475, SIRE_RS11480, SIRE_RS11485, SIRE_RS12600, SIRE_RS12605, SIRE_RS12610, SIRE_RS12615, SIRE_RS12620, SIRE_RS12625
Mixed, incl. Arginine and proline metabolism, and PP-loop family: SIRE_RS01095, SIRE_RS03280, speE, SIRE_RS07210, SIRE_RS07215, speH, SIRE_RS07225, speD, speB, SIRE_RS07920, SIRE_RS07925, SIRE_RS07930, endA, SIRE_RS07940, SIRE_RS08800, mat
Mixed, incl. Polyamine biosynthesis, and Ureohydrolase: SIRE_RS01095, SIRE_RS03280, speE, SIRE_RS07210, SIRE_RS07215, speH, SIRE_RS07225, speD, speB, SIRE_RS08800, mat
Polyamine biosynthesis, and S-adenosylmethionine biosynthetic process: speE, speH, speD, SIRE_RS08800, mat
Mixed, incl. tRNA-intron endonuclease activity, and PhoU-like domain superfamily: SIRE_RS07920, SIRE_RS07925, SIRE_RS07930, endA, SIRE_RS07940
Mixed, incl. Ribonucleoside metabolic process, and Six-bladed beta-propeller, TolB-like: SIRE_RS00700, mtnP, SIRE_RS00710, SIRE_RS00720, SIRE_RS06780, SIRE_RS14190, SIRE_RS15020, SIRE_RS11185, SIRE_RS12600, SIRE_RS12605, SIRE_RS12610, SIRE_RS12615, SIRE_RS12620, SIRE_RS12625
Mixed, incl. S-methyl-5-thioadenosine phosphorylase activity, and GMP salvage: SIRE_RS00700, mtnP, SIRE_RS00710, SIRE_RS00720, SIRE_RS06780, SIRE_RS12600
Mixed, incl. Six-bladed beta-propeller, TolB-like, and Major Facilitator Superfamily: SIRE_RS11185, SIRE_RS12605, SIRE_RS12610, SIRE_RS12615, SIRE_RS12620, SIRE_RS12625
Mixed, incl. PmbA/TldA metallopeptidase domain 1, and B3/4 domain: SIRE_RS01810, SIRE_RS01815, SIRE_RS01830, sixA, SIRE_RS04835, SIRE_RS04840, SIRE_RS04845, SIRE_RS14700, SIRE_RS04850, SIRE_RS04855, SIRE_RS06865, tldD, SIRE_RS06875, SIRE_RS06880, SIRE_RS13155, SIRE_RS13165, SIRE_RS13175, SIRE_RS13180
Mixed, incl. PmbA/TldA metallopeptidase domain 1, and Transposase, IS4-like: SIRE_RS04835, SIRE_RS04840, SIRE_RS04845, SIRE_RS14700, SIRE_RS04850, SIRE_RS04855
Initiation factor, and Translational termination: prf1, eif2b, eif2a, yciH, eif2g, SIRE_RS08695
Mixed, incl. O-methyltransferase activity, and Phosphoglycerate mutase family: SIRE_RS01810, SIRE_RS01815, SIRE_RS01830, sixA, SIRE_RS13155, SIRE_RS13165, SIRE_RS13175, SIRE_RS13180
Mostly uncharacterized, incl. Homeobox-like domain superfamily, and Transcription regulator AsnC-like: SIRE_RS01695, SIRE_RS14815, SIRE_RS01710, SIRE_RS02615, SIRE_RS02620, SIRE_RS02625, SIRE_RS06850, SiRe_1351, SIRE_RS07835, SIRE_RS07840, cbp1, SIRE_RS07990, SIRE_RS07995, SIRE_RS08000, SIRE_RS08005, SIRE_RS10185, SIRE_RS10190, SiRe_2000, SIRE_RS10200, SIRE_RS13585, SIRE_RS13590
Mixed, incl. Transcription regulator AsnC-like, and MMPL family: SIRE_RS01695, SIRE_RS14815, SIRE_RS01710, SIRE_RS02615, SIRE_RS02620, SIRE_RS02625, SIRE_RS07990, SIRE_RS07995, SIRE_RS08000, SIRE_RS08005, SIRE_RS13585, SIRE_RS13590
Mixed, incl. Methyltransferase complex, and Methyltransferase domain: SIRE_RS07990, SIRE_RS07995, SIRE_RS08000, SIRE_RS08005, SIRE_RS13585, SIRE_RS13590
Mixed, incl. Transcription regulator AsnC-like, and MMPL family: SIRE_RS01695, SIRE_RS14815, SIRE_RS01710, SIRE_RS02615, SIRE_RS02620, SIRE_RS02625
Homeobox-like domain superfamily, and UPF0759 superfamily: SIRE_RS06850, SiRe_1351, SIRE_RS07835, SIRE_RS07840, cbp1
Mixed, incl. Enolase C-terminal domain-like, and Pentose phosphate pathway: SIRE_RS02205, SIRE_RS02210, SIRE_RS02215, SIRE_RS02220, SiRe_0432, SIRE_RS09175, SIRE_RS09180, hxlB, SIRE_RS09475, SIRE_RS09480, SIRE_RS09500, SIRE_RS10390, SIRE_RS10395, SIRE_RS10400, kdgK, SIRE_RS10415, SIRE_RS10795, araD, SIRE_RS10805, SIRE_RS11395, SIRE_RS12850
Mixed, incl. Enolase C-terminal domain-like, and Anion transmembrane transporter activity: SIRE_RS02205, SIRE_RS02210, SIRE_RS02215, SIRE_RS02220, SiRe_0432, SIRE_RS09500, SIRE_RS10390, SIRE_RS10395, SIRE_RS10400, kdgK, SIRE_RS10415, SIRE_RS11395, SIRE_RS12850
D-galactonate dehydratase DgoD-like, and Carbohydrate kinase PfkB: SIRE_RS10395, SIRE_RS10400, kdgK, SIRE_RS11395, SIRE_RS12850
L-rhamnonate dehydratase-like, and Cysteine and methionine metabolism: SIRE_RS02205, SIRE_RS02210, SIRE_RS02215, SIRE_RS02220, SiRe_0432
Mixed, incl. Orotidine 5-phosphate decarboxylase domain, and SIS domain: SIRE_RS09175, SIRE_RS09180, hxlB, SIRE_RS09475, SIRE_RS09480
Quorum sensing, and HAD hydrolase, subfamily IA: SIRE_RS02130, SIRE_RS02135, SIRE_RS02140, SIRE_RS02145, SIRE_RS02150, SIRE_RS02155, SIRE_RS02160, SIRE_RS02170, SIRE_RS02175, SIRE_RS02185, SIRE_RS02190, SIRE_RS02195, SIRE_RS02200, SIRE_RS03425, SIRE_RS03430, SIRE_RS03435, SIRE_RS03440, SIRE_RS03445, SIRE_RS06510, SIRE_RS09355, SIRE_RS09360, SIRE_RS09365, SIRE_RS09370, SIRE_RS09375, SIRE_RS11110, SIRE_RS11115, SIRE_RS11120, SIRE_RS11130, SIRE_RS11155, SIRE_RS11160, SIRE_RS11165, SIRE_RS11170, SIRE_RS11175, SIRE_RS11570, SIRE_RS11575, SIRE_RS11580, SIRE_RS11585, SIRE_RS11590, SIRE_RS12815, SIRE_RS12820, SIRE_RS12825, SIRE_RS12830, SIRE_RS12835, SIRE_RS13060, SIRE_RS13065, SIRE_RS13070, SIRE_RS13075, SIRE_RS13080, SIRE_RS13085
Quorum sensing, and HAD hydrolase, subfamily IA: SIRE_RS02130, SIRE_RS02135, SIRE_RS02140, SIRE_RS02145, SIRE_RS02150, SIRE_RS02155, SIRE_RS02160, SIRE_RS02170, SIRE_RS02175, SIRE_RS02185, SIRE_RS02190, SIRE_RS02195, SIRE_RS02200, SIRE_RS03425, SIRE_RS03430, SIRE_RS03435, SIRE_RS03440, SIRE_RS03445, SIRE_RS06510, SIRE_RS11110, SIRE_RS11115, SIRE_RS11120, SIRE_RS11130, SIRE_RS11155, SIRE_RS11160, SIRE_RS11165, SIRE_RS11170, SIRE_RS11175, SIRE_RS11570, SIRE_RS11575, SIRE_RS11580, SIRE_RS11585, SIRE_RS11590, SIRE_RS12815, SIRE_RS12820, SIRE_RS12825, SIRE_RS12830, SIRE_RS12835, SIRE_RS13060, SIRE_RS13065, SIRE_RS13070, SIRE_RS13075, SIRE_RS13080, SIRE_RS13085
Quorum sensing, and Response to virus: SIRE_RS02130, SIRE_RS02135, SIRE_RS02140, SIRE_RS02145, SIRE_RS02150, SIRE_RS02155, SIRE_RS02160, SIRE_RS02170, SIRE_RS02175, SIRE_RS02185, SIRE_RS02190, SIRE_RS02195, SIRE_RS02200, SIRE_RS11110, SIRE_RS11115, SIRE_RS11120, SIRE_RS11130, SIRE_RS11155, SIRE_RS11160, SIRE_RS11165, SIRE_RS11170, SIRE_RS11175, SIRE_RS11570, SIRE_RS11575, SIRE_RS11580, SIRE_RS11585, SIRE_RS11590, SIRE_RS12815, SIRE_RS12820, SIRE_RS12825, SIRE_RS12830, SIRE_RS12835, SIRE_RS13060, SIRE_RS13065, SIRE_RS13070, SIRE_RS13075, SIRE_RS13080, SIRE_RS13085
Quorum sensing: SIRE_RS11110, SIRE_RS11115, SIRE_RS11120, SIRE_RS11130, SIRE_RS11155, SIRE_RS11160, SIRE_RS11165, SIRE_RS11170, SIRE_RS11175, SIRE_RS11570, SIRE_RS11575, SIRE_RS11580, SIRE_RS11585, SIRE_RS11590, SIRE_RS12815, SIRE_RS12820, SIRE_RS12825, SIRE_RS12830, SIRE_RS12835, SIRE_RS13060, SIRE_RS13065, SIRE_RS13070, SIRE_RS13075, SIRE_RS13080, SIRE_RS13085
Quorum sensing: SIRE_RS11110, SIRE_RS11115, SIRE_RS11120, SIRE_RS11155, SIRE_RS11160, SIRE_RS11165, SIRE_RS11170, SIRE_RS11175, SIRE_RS11570, SIRE_RS11575, SIRE_RS11580, SIRE_RS11585, SIRE_RS11590, SIRE_RS12815, SIRE_RS12820, SIRE_RS12825, SIRE_RS12830, SIRE_RS12835
Quorum sensing: SIRE_RS11110, SIRE_RS11115, SIRE_RS11120, SIRE_RS11570, SIRE_RS11575, SIRE_RS11580, SIRE_RS11585, SIRE_RS11590, SIRE_RS12815, SIRE_RS12820, SIRE_RS12825, SIRE_RS12830, SIRE_RS12835
Oligopeptide/dipeptide transporter, C-terminal region, and ABC transporter type 1, GsiC-like, N-terminal domain: SIRE_RS11570, SIRE_RS11575, SIRE_RS11580, SIRE_RS11585, SIRE_RS11590
